NADP biosynthesis

Organism: Musa balbisiana
Source: MbalbisianaCyc enzyme list, placed on PMN pathways by enzyme name (computationally predicted pathway/genome database)

Steps:
1. NAD+ + ATP => H+ + NADP+ + ADP (EC 2.7.1, 2.7.1.23; NAD-KIN-RXN)
   enzyme: NAD kinase, encoded by ITC1587_BCHR2_G04943, ITC1587_BCHR3_G05948, ITC1587_BCHR3_G06834, ITC1587_BCHRUN_RANDOM_G38119

Genes (4): ITC1587_BCHR2_G04943, ITC1587_BCHR3_G05948, ITC1587_BCHR3_G06834, ITC1587_BCHRUN_RANDOM_G38119

Identifier: PWY-8148
Pathway class: NAD Metabolism
Linked pathways: NAD+ -> NAD Biosynthesis
Evidence in the reference record: experimental
